SUFU
Organism: Homo sapiens
Evidence: text mining, prediction, high-throughput screens or automatic expansion of pathway diagrams; not curated as such by hand
Identifier: Q9UMX1
Protein name: Suppressor of fused homolog

Text-mined or predicted regulation:
SOX10 (Transcription factor SOX-10) induces transcription of SUFU [ExTRI; PMID 21098272]
Transcription factors without a cited paper, each regulates transcription of SUFU: CEBPA, E2F1, EGR1, FOS, FOXA1, GATA2, GATA3, HNF4A, PRDM14, RUNX1, TAL1, TFAP2C [PAZAR, DoRothEA confidence D]; CTCF [ENCODE-proximal, PAZAR, DoRothEA confidence D]; PBX3, RAD21 [ENCODE-proximal]
Phosphorylation at Thr225 by NEK2 [Sparser; PMID 31429406]
Phosphorylation at Ser342 by RPS6KA4 [PhosphoNetworks]; MAP3K19 [PhosphoNetworks]
Phosphorylation at Ser346 by GSK3B [REACH, Sparser; PMID 21317289, 27234298, 31429406, 32826873]; MAP3K19 [PhosphoNetworks]
Phosphorylation at Ser349 by WNK1 [PhosphoNetworks]
Phosphorylation at Ser352 by NEK2 [Sparser; PMID 31429406]
Phosphorylation at Thr407 by GSK3B [REACH, Sparser; PMID 31506943]